Pathway: Sphingolipid metabolism - Thermoanaerobacter sp. X514
KEGG pathway tex00600
Organism: Thermoanaerobacter sp. X514 (Prokaryotes > Bacteria > Clostridia > Thermoanaerobacter)
Projected from a reference pathway through KEGG orthologs, so not all of it need apply to this organism.
Class: Metabolism > Lipid metabolism

Reactions:
- Digalactosylceramide => Galactosylceramide. Digalactosylceramide + H2O <=> Galactosylceramide + D-Galactose (R04019, EC 3.2.1.22). Catalysed by alpha-galactosidase: Teth514_1094.
- Lactosylceramide => Glucosylceramide. Lactosylceramide + H2O <=> Glucosylceramide + D-Galactose (R03355, EC 3.2.1.23). Catalysed by beta-galactosidase: Teth514_1095, Teth514_1790.
- alpha-D-Galactosyl-(1->4)-beta-D-galactosyl-(1->4)-beta-D-glucosyl-(1<->1)-ceramide => Lactosylceramide. alpha-D-Galactosyl-(1->4)-beta-D-galactosyl-(1->4)-beta-D-glucosyl-(1<->1)-ceramide + H2O <=> D-Galactose + Lactosylceramide (R03618, EC 3.2.1.22). Catalysed by alpha-galactosidase: Teth514_1094.
